L-serine biosynthesis in Aquabacterium lacunae

Class: Amino-acid biosynthesis. Proteins placed by automatic annotation (unreviewed entries).

Sub-pathway: L-serine from 3-phospho-D-glycerate
Step 2 of 3: phosphoserine transaminase (EC 2.6.1.52). Genes: serC (EYS42_03080, A0A4Q9H5A1)
  O-phospho-L-serine + 2-oxoglutarate = 3-phosphooxypyruvate + L-glutamate [RHEA:14329]
  4-(phosphooxy)-L-threonine + 2-oxoglutarate = (R)-3-hydroxy-2-oxo-4-phosphooxybutanoate + L-glutamate [RHEA:16573]
Step 3 of 3: phosphoserine phosphatase (EC 3.1.3.3). Genes: serB (EYS42_01220, A0A4Q9H5M3)
  O-phospho-D-serine + H2O = D-serine + phosphate [RHEA:24873]
  O-phospho-L-serine + H2O = L-serine + phosphate [RHEA:21208]
